MapMan bin: Chromatin organisation > post-translational histone modification > histone deacetylation > HD1 histone deacetylase family > class-I histone deacetylase activities > SNL-HDA19 histone deacetylase complex > associated component HDC1/Rxt3
Species: Petunia axillaris
Database: MapMan bin assignment (PLAZA 5.0)
Identifier: 12.3.2.1.1.2.5
Parent bin: Chromatin organisation > post-translational histone modification > histone deacetylation > HD1 histone deacetylase family > class-I histone deacetylase activities > SNL-HDA19 histone deacetylase complex

Genes assigned to this bin (2):
- Peaxi162Scf00353g00740
- Peaxi162Scf00819g00027
